Pathway: NXF1-NXT1 export pathway
Species: Ictidomys tridecemlineatus
Database: Rat Genome Database Pathway Ontology annotations
Description: The NXF1-NXT export pathway is involved in the trafficking of bulk mRNA. It is dependent upon the TREX/THO complex for receptor recruitment to the cargo.
Identifier: PW:0001625
Parent terms: is a mRNA nuclear export pathway
Evidence codes: ISO sequence orthology

Genes annotated directly (12):
- Thoc2 (THO complex subunit 2): ISO PMID:22178508
- Thoc7 (THO complex subunit 7): ISO PMID:22178508
- Thoc5 (THO complex subunit 5): ISO PMID:22178508
- Ddx39b (DExD-box helicase 39B): ISO PMID:22178508
- Nxf1 (nuclear RNA export factor 1): ISO PMID:23583578
- Nxt1 (nuclear transport factor 2 like export factor 1): ISO PMID:23583578
- Alyref (Aly/REF export factor): ISO PMID:22178508
- Thoc1 (THO complex subunit 1): ISO PMID:22178508
- Sarnp (SAP domain containing ribonucleoprotein): ISO PMID:22178508
- Nup214 (nucleoporin 214): ISO PMID:23583578
- Gle1 (GLE1 RNA export mediator): ISO PMID:23583578
- Thoc6 (THO complex subunit 6): ISO PMID:22178508
